Organism: Zostera marina
Source: MapMan bin assignment (PLAZA 5.0)

CTDK-I protein kinase complex (4):
Zosma03g34030, Zosma06g04430, Zosma05g18660, Zosma03g29290

Group-I phosphatase (2):
Zosma03g28450 Zosma06g27640

Phosphatase (1):
Zosma01g39800

Group-III phosphatase (2):
Zosma05g10030, Zosma01g06510

MapMan bin: RNA biosynthesis > RNA polymerase II-dependent transcription > RNA polymerase-II phosphorylation/dephosphorylation
Identifier: 15.3.2
Parent bin: RNA biosynthesis > RNA polymerase II-dependent transcription
Child terms with annotated genes: RNA biosynthesis > RNA polymerase II-dependent transcription > RNA polymerase-II phosphorylation/dephosphorylation > CTDK-I protein kinase complex (4); RNA biosynthesis > RNA polymerase II-dependent transcription > RNA polymerase-II phosphorylation/dephosphorylation > group-I phosphatase (2); RNA biosynthesis > RNA polymerase II-dependent transcription > RNA polymerase-II phosphorylation/dephosphorylation > group-II phosphatase (1); RNA biosynthesis > RNA polymerase II-dependent transcription > RNA polymerase-II phosphorylation/dephosphorylation > group-III phosphatase (2)
